Purine biosynthesis in Marivivens LCG002

Genome GCF_030264275.1 (Alphaproteobacteria); 17 of 20 orthologous groups present.

- PurF, Glutamine phosphoribosylpyrophosphate amidotransferase (COG0034; EC 2.4.2.14): QQG91_RS04630 (WP_285771807.1, 485 aa)
- PurD, Phosphoribosylamine-glycine ligase (COG0151; EC 6.3.4.13): QQG91_RS09485 (WP_285769985.1, 420 aa)
- PurN, Folate-dependent phosphoribosylglycinamide formyltransferase (COG0299; EC 2.1.2.2): QQG91_RS05795 (WP_285772022.1, 198 aa)
- PurU, Formyltetrahydrofolate hydrolase (COG0788; EC 3.5.1.10): QQG91_RS15455 (WP_285772447.1, 294 aa)
- PurL1, Phosphoribosylformylglycinamidine (FGAM) synthase, synthetase domain (COG0046; EC 6.3.5.3): QQG91_RS05495 (WP_285771965.1, 719 aa)
- PurL2, Phosphoribosylformylglycinamidine (FGAM) synthase, glutamine amidotransferase domain (COG0047; EC 6.3.5.3): QQG91_RS05840 (WP_285772031.1, 222 aa)
- PurS, Phosphoribosylformylglycinamidine (FGAM) synthase, PurS subunit (COG1828; EC 6.3.5.3): QQG91_RS05835 (WP_285772030.1, 76 aa)
- PurM, Phosphoribosylaminoimidazole (AIR) synthetase (COG0150; EC 6.3.3.1): QQG91_RS05790 (WP_285772021.1, 347 aa)
- PurK, Phosphoribosylaminoimidazole carboxylase (NCAIR synthetase) (COG0026; EC 6.3.4.18): QQG91_RS10465 (WP_285770171.1, 356 aa)
- PurE, Phosphoribosylcarboxyaminoimidazole (NCAIR) mutase (COG0041; EC 5.4.99.18): QQG91_RS10460 (WP_285770170.1, 162 aa)
- PurC, Phosphoribosylaminoimidazole-succinocarboxamide (SAICAR) synthase (COG0152; EC 6.3.2.6): QQG91_RS05830 (WP_285772029.1, 253 aa)
- PurB, Adenylosuccinate lyase (COG0015; EC 4.3.2.2): QQG91_RS01585 (WP_285771235.1, 444 aa), QQG91_RS07670 (WP_285769638.1, 434 aa)
- PurH, Phosphoribosylaminoimidazolecarboxamide formyltransferase (AICAR transformylase) (COG0138; EC 2.1.2.3): QQG91_RS13280 (WP_285770696.1, 529 aa)
- PurA, Adenylosuccinate synthase (COG0104; EC 6.3.4.4): QQG91_RS09625 (WP_285770013.1, 431 aa)
- GuaB, IMP dehydrogenase/GMP reductase (COG0516; EC 1.1.1.205): QQG91_RS06075 (WP_285772076.1, 481 aa)
- GuaA1, GMP synthase, glutamine amidotransferase domain (COG0518; EC 6.3.5.2): QQG91_RS06800 (WP_285772210.1, 519 aa), QQG91_RS09680 (WP_285770023.1, 232 aa)
- GuaA2, GMP synthase, PP-ATPase domain/subunit (COG0519; EC 6.3.5.2): QQG91_RS06800 (WP_285772210.1, 519 aa)
Not found in this genome: PurT (COG0027), PurP (COG1759), PurO (COG3363)
